# Cell wall organisation > pectin > rhamnogalacturonan I > modification and degradation > beta-galactosidase (BGAL)

Organism: Elaeis guineensis
Source: MapMan bin assignment (PLAZA 5.0)

Genes assigned to this bin (11):
- p5.00_sc00001_p0052
- p5.00_sc00013_p0184
- p5.00_sc00014_p0076
- p5.00_sc00018_p0189
- p5.00_sc00028_p0053
- p5.00_sc00056_p0033
- p5.00_sc00074_p0064
- p5.00_sc00142_p0021
- p5.00_sc00752_p0005
- p5.00_sc05857_p0001
- p5.00_sc07106_p0002

Identifier: 21.3.2.2.3
Parent bin: Cell wall organisation > pectin > rhamnogalacturonan I > modification and degradation
